UDP-alpha-D-xylose biosynthesis in Dinoponera quadriceps

Class: Nucleotide-sugar biosynthesis. Proteins placed by automatic annotation (unreviewed entries).

Sub-pathway: UDP-alpha-D-xylose from UDP-alpha-D-glucuronate
Step 1 of 1: UDP-glucuronate decarboxylase (EC 4.1.1.35). Genes: LOC106745677 (A0A6P3XGF0)
  UDP-alpha-D-glucuronate + H(+) = UDP-alpha-D-xylose + CO2 [RHEA:23916]
